Protein processing in endoplasmic reticulum - Galdieria sulphuraria
KEGG pathway gsl04141
Organism: Galdieria sulphuraria (Eukaryotes > Plants > Red algae > Bangiophyceae)
Genes are placed on KEGG's reference pathway by orthology. The organism may not use every step.
Class: Genetic Information Processing > Folding, sorting and degradation

## Interactions and regulation (reference wiring, genes placed by orthology)
  Key: -> activation, -| inhibition, => induced expression, =| repressed expression, --- binding, -+- dissociation, ..> indirect effect, -/- lost interaction, ... state change.
  Gasu_27720 [SEC13]/Gasu_07280 [SEC31] --- Gasu_26230 [SEC23]/Gasu_00480 [SEC24]/Gasu_26520 [SEC24]; Gasu_19570 [SAR1]
  Gasu_11830 [ERO1L] -> Gasu_46580 [PDIA1] group (Gasu_46580 [PDIA1], Gasu_11980 [PDIA6], Gasu_34670 [PDIA6], Gasu_36680 [PDIA6])
  Gasu_39720 [BCAP31] --- the complex of Gasu_32210 [SSR1] + Gasu_55610 [SEC61A]/Gasu_45880 [SEC61B]/Gasu_19310 [SEC61G]
  Gasu_24150 [NSFL1C] --- Gasu_41710 [VCP]
  Gasu_19810 [NPLOC4] --- Gasu_41710 [VCP]; Gasu_43460 [UFD1]

## Genes
  Gasu_55610: translocation protein, Sec family [K10956]
  Gasu_45880: hypothetical protein [K09481]
  Gasu_19310: protein transport protein SEC61 subunit gamma [K07342]
  Gasu_02060: translocation protein, Sec family [K09540]
  Gasu_55730: oligosaccharyltransferase complex subunit alpha (ribophorin I) [K12666]
  Gasu_35050: dolichyl-diphosphooligosaccharide-protein glycotransferase [K12667]
  Gasu_19630: oligosaccharyltransferase complex subunit epsilon [K12668]
  Gasu_21700: oligosaccharyltransferase complex subunit beta (Wbp1) [K12670]
  Gasu_35460: dolichyl-diphosphooligosaccharide--protein glycosyltransferase [K07151; EC 2.4.99.18]
  Gasu_07440: hypothetical protein [K26501]
  Gasu_03120: hypothetical protein [K28202]
  Gasu_23130: mannosyl-oligosaccharide glucosidase [K01228; EC 3.2.1.106]
  Gasu_41900: heat shock protein Hsp70 isoform 1 [K09486]
  Gasu_17030: molecular chaperone DnaK [K09490; EC 5.6.1.10]
  Gasu_21380: molecular chaperone HtpG [K09487]
  Gasu_05550: alpha 1,3-glucosidase [K05546; EC 3.2.1.207]
  Gasu_08690: protein kinase C substrate 8K-H [K08288]
  Gasu_18640: calnexin [K08054]
  Gasu_19570: ADP-ribosylation factor isoform 1 [K07953; EC 3.6.5.-]
  Gasu_27720: transducin family protein / WD-40 repeat family protein [K14004]
  Gasu_07280: hypothetical protein [K14005]
  Gasu_26230: protein transport protein Sec23A [K14006]
  Gasu_00480: protein transport protein Sec24-like protein [K14007]
  Gasu_26520: protein transport protein Sec24-like protein isoform 1 [K14007]
  Gasu_01530: UDP-glucose:glycoprotein glucosyltransferase [K11718; EC 2.4.1.-]
  Gasu_52030: mannosyl-oligosaccharide alpha-1,2-mannosidase [K10085]
  Gasu_46580: protein disulfide isomerase [K09580; EC 5.3.4.1]
  Gasu_11980: protein disulfide-isomerase [K09584; EC 5.3.4.1]
  Gasu_34670: protein disulfide-isomerase A4 [K09584; EC 5.3.4.1]
  Gasu_36680: protein disulfide-isomerase [K09584; EC 5.3.4.1]
  Gasu_11830: ERO1-like protein beta [K10950; EC 1.8.4.-]
  Gasu_10270: hypothetical protein [K10088]
  Gasu_32210: translocon-associated protein alpha subunit [K13249]
  Gasu_39720: B-cell receptor-associated protein 31-like protein [K14009]
  Gasu_21850: derlin-like protein [K11519]
  Gasu_58360: derlin-like protein [K13989]
  Gasu_24150: hypothetical protein [K14012]
  Gasu_41710: AAA-type ATPase [K13525]
  Gasu_19810: nuclear import protein NPL4-like protein [K14015]
  Gasu_43460: ubiquitin fusion degradation protein [K14016]
  Gasu_16120: molecular chaperone DnaK [K03283]
  Gasu_07610: molecular chaperone DnaJ [K09503]
  Gasu_13240: molecular chaperone DnaJ [K09503]
  Gasu_16810: molecular chaperone DnaJ [K09503]
  Gasu_49720: DnaJ homolog subfamily B member 12 [K09518]
  Gasu_52780: molecular chaperone HtpG [K04079]
  Gasu_25960: HSP7-interacting protein [K09562]
  Gasu_39570: HSP7-interacting protein [K09562]
  Gasu_13620: heat shock protein [K13993]
  Gasu_59880: heat shock protein [K13993]
  Gasu_03190: 4-hydroxybenzoyl-CoA thioesterase [K13719; EC 3.1.2.-]
  Gasu_32170: transducin family protein / WD-40 repeat family protein [K14018]
  Gasu_12640: nucleotide excision repair protein [K10839]
  Gasu_02810: ubiquilin [K04523]
  Gasu_42450: ubiquitin conjugation factor E4 B [K10597; EC 2.3.2.27]
  Gasu_54400: translation initiation factor eIF-2 alpha subunit [K03237]
  Gasu_14550: membrane-bound transcription factor protease, site 1 [K08653; EC 3.4.21.112]
  Gasu_20810: S2P endopeptidase [K07765; EC 3.4.24.85]
  Gasu_43970: serine/threonine-protein kinase/endoribonuclease IRE1 [K08852; EC 2.7.11.1, 3.1.26.-]
  Gasu_59720: E3 ubiquitin-protein ligase MARCH6 isoform 1 [K10661; EC 2.3.2.27]
  Gasu_15540: ubiquitin-conjugating enzyme [K10578; EC 2.3.2.23]
  Gasu_20190: ubiquitin-conjugating enzyme E2 [K10575; EC 2.3.2.23]
  Gasu_07260: E3 ubiquitin-protein ligase synoviolin isoform 1 [K10601; EC 2.3.2.27]
  Gasu_41190: E3 ubiquitin-protein ligase RNF5 [K10666; EC 2.3.2.27]
  Gasu_18040: hypothetical protein [K14026]
  Gasu_60520: ubiquitin-conjugating enzyme E2 [K06689; EC 2.3.2.23]
  Gasu_48170: RING-box protein 1 [K03868; EC 2.3.2.32]
  Gasu_29380: ubiquitin-protein ligase (Cullin) isoform 1 [K03347]
  Gasu_29630: E3 ubiquitin ligase SCF complex SKP1 subunit [K03094]
